Organism: Populus trichocarpa
Source: MapMan bin assignment (PLAZA 5.0)

Chromatin condensation (10):
- LOC18096531 (condensin-2 complex subunit H2)
- LOC18101106 (uncharacterized LOC18101106)
- LOC7479194 (structural maintenance of chromosomes protein 2-1)
- LOC7496671 (condensin-2 complex subunit H2)
- LOC7496088 (condensin-1 complex subunit CAP-D2)
- LOC7482475 (structural maintenance of chromosomes protein 4)
- LOC7483261 (structural maintenance of chromosomes protein 2-1)
- LOC7462066 (condensin complex subunit 2)
- LOC7493566 (uncharacterized LOC7493566)
- LOC7475910 (uncharacterized LOC7475910)

Chromosome segregation (27):
- LOC127904878 (kinetochore protein SPC25 homolog)
- LOC18101778 (kinesin-like protein KIN-13A)
- LOC18101800 (kinesin-like protein KIN-13A)
- LOC18105721 (protein MIS12 homolog)
- LOC18106780 (protein TPX2)
- LOC7453785 (kinetochore protein SPC25 homolog)
- LOC7454603 (uncharacterized LOC7454603)
- LOC7457121 (uncharacterized LOC7457121)
- LOC7459956 (protein TPX2)
- LOC7460384 (kinetochore protein SPC24 homolog)
- LOC7468331 (kinetochore-associated protein KNL-2 homolog)
- LOC7470552 (kinesin-like protein KIN-13B)
- LOC7473015 (kinetochore protein NDC80 homolog)
- LOC7475741 (centromere protein C)
- LOC7476279 (kinesin-like protein KIN-13B)
- LOC7477118 (uncharacterized LOC7477118)
- LOC7478394 (kinesin-like protein KIN-13B)
- LOC7479661 (mitotic-spindle organizing protein 1A)
- LOC7484423 (kinetochore protein SPC25 homolog)
- LOC7484610 (kinetochore protein NUF2 homolog)
- LOC7486065 (kinetochore protein NUF2 homolog)
- LOC7487236 (serine/threonine-protein kinase Aurora-3)
- LOC7487547 (uncharacterized LOC7487547)
- LOC7490988 (centromere protein C)
- LOC7494141 (histone H3-like centromeric protein CENH3)
- LOC7496691 (kinesin-like protein KIN-13A)
- Potri.016G034200

Metaphase to anaphase transition (28):
- LOC7467982 (ubiquitin-conjugating enzyme E2 20)
- LOC18097569 (anaphase-promoting complex subunit 5)
- LOC7490789 (anaphase-promoting complex subunit 4)
- LOC7495477 (anaphase-promoting complex subunit 10)
- LOC7468408 (ubiquitin-conjugating enzyme E2 20)
- LOC18094431 (protein FIZZY-RELATED 2)
- LOC18099861 (protein POLYCHOME)
- LOC7494508 (anaphase-promoting complex subunit 1)
- LOC7498184 (anaphase-promoting complex subunit 2)
- LOC7483468 (anaphase-promoting complex subunit 8)
- LOC7453542 (cell division cycle 20.2, cofactor of APC complex)
- LOC7465828 (protein FIZZY-RELATED 2)
- LOC7483958 (protein FIZZY-RELATED 3)
- LOC7457875 (uncharacterized LOC7457875)
- LOC18101854 (anaphase-promoting complex subunit 7)
- LOC18095474 (anaphase-promoting complex subunit 6)
- LOC7487965 (protein FIZZY-RELATED 3)
- LOC7469940 (cell division cycle 20.1, cofactor of APC complex)
- LOC7475380 (anaphase-promoting complex subunit 7)
- LOC7467390 (ubiquitin-conjugating enzyme E2 20)
- LOC7489047 (anaphase-promoting complex subunit 6)
- LOC18106314 (cell division cycle 20.2, cofactor of APC complex)
- LOC7461553 (cell division cycle protein 27 homolog B)
- LOC18099265 (anaphase-promoting complex subunit 10)
- LOC7474634 (cell division cycle 20.2, cofactor of APC complex)
- LOC18095472 (anaphase-promoting complex subunit 6)
- LOC18100455 (cell division cycle protein 27 homolog B)
- LOC7483993 (protein POLYCHOME)

Sister chromatid separation (51):
- LOC18094563 (uncharacterized LOC18094563)
- LOC18098245 (SHUGOSHIN 2)
- LOC18098366 (mitotic spindle checkpoint protein MAD1)
- LOC18100706 (sister chromatid cohesion protein PDS5 homolog C)
- LOC18102992 (wings apart-like protein 2)
- LOC18107254 (sister chromatid cohesion 1 protein 2)
- LOC7454347 (structural maintenance of chromosomes protein 1)
- LOC7454863 (protein PATRONUS 2)
- LOC7460041 (mitotic spindle checkpoint protein MAD2)
- LOC7460108 (structural maintenance of chromosomes protein 3)
- LOC7461537 (mitotic spindle checkpoint protein MAD1)
- LOC7462002 (uncharacterized LOC7462002)
- LOC7462087 (uncharacterized LOC7462087)
- LOC7462090 (sister chromatid cohesion 1 protein 1)
- LOC7463158 (sister chromatid cohesion protein PDS5 homolog B)
- LOC7463160 (uncharacterized LOC7463160)
- LOC7463176 (serine/threonine-protein kinase MPS1)
- LOC7463318 (SHUGOSHIN 2)
- LOC7463336 (protein DECREASED SIZE EXCLUSION LIMIT 1)
- LOC7463463 (SHUGOSHIN 2)
- LOC7463647 (sister chromatid cohesion protein PDS5 homolog A)
- LOC7464594 (sister chromatid cohesion 1 protein 4)
- LOC7464814 (protein JASON)
- LOC7465070 (mitotic checkpoint protein BUB3.2)
- LOC7465412 (sister chromatid cohesion protein PDS5 homolog C)
- LOC7466176 (sister-chromatid cohesion protein 3)
- LOC7469131 (serine/threonine-protein kinase MPS1)
- LOC7469150 (uncharacterized LOC7469150)
- LOC7469558 (mitotic checkpoint serine/threonine-protein kinase BUB1)
- LOC7469952 (protein CHROMOSOME TRANSMISSION FIDELITY 7)
- LOC7471736 (mitotic spindle checkpoint protein BUBR1)
- LOC7472469 (sister chromatid cohesion 1 protein 4)
- LOC7478128 (separase)
- LOC7478734 (mitotic checkpoint protein BUB3.1)
- LOC7479850 (shugoshin-1)
- LOC7480716 (protein JASON)
- LOC7480935 (mitotic spindle checkpoint protein MAD2)
- LOC7482634 (sister chromatid cohesion protein PDS5 homolog A)
- LOC7484570 (sister chromatid cohesion protein SCC2)
- LOC7485299 (sister chromatid cohesion protein PDS5 homolog C)
- LOC7486656 (sister chromatid cohesion 1 protein 3)
- LOC7487059 (sister chromatid cohesion protein PDS5 homolog D)
- LOC7490314 (uncharacterized LOC7490314)
- LOC7490818 (wings apart-like protein 1)
- LOC7492906 (mitotic checkpoint protein BUB3.3)
- LOC7493222 (sister chromatid cohesion protein PDS5 homolog D)
- LOC7493403 (uncharacterized LOC7493403)
- LOC7494645 (sister chromatid cohesion protein SCC4)
- LOC7494734 (mitotic spindle checkpoint protein BUBR1)
- Potri.008G092100
- Potri.014G151400

Meiotic recombination (85):
LOC112323319 LOC18094028 LOC18094444 LOC18094605 LOC18095415 LOC18095655 LOC18097752 LOC18098006 LOC18099175 LOC18100495 LOC18100634 LOC18100726 LOC18100764 LOC18101096 LOC18103017 LOC18103518 LOC18104430 LOC18105740 LOC18106592 LOC18107662 LOC18107702 LOC7454502 LOC7457151 LOC7457191 LOC7457580
LOC7457781 LOC7458059 LOC7459110 LOC7459538 LOC7460762 LOC7461585 LOC7461772 LOC7462772 LOC7463145 LOC7463421 LOC7464484 LOC7464831 LOC7464906 LOC7465894 LOC7466185 LOC7466190 LOC7469368 LOC7471431 LOC7471686 LOC7474071 LOC7475054 LOC7475895 LOC7477409 LOC7478272 LOC7478324
LOC7479156 LOC7480093 LOC7480758 LOC7482768 LOC7483629 LOC7484382 LOC7484437 LOC7485108 LOC7485254 LOC7486704 LOC7486838 LOC7487108 LOC7487823 LOC7487861 LOC7488346 LOC7488893 LOC7488964 LOC7491902 LOC7491928 LOC7492129 LOC7492250 LOC7492394 LOC7494087 LOC7494362 LOC7494449
LOC7495154 LOC7495644 LOC7495777 LOC7495778 LOC7495838 LOC7498054 Potri.001G055201 Potri.002G053801 Potri.006G182301 Potri.010G127101

MapMan bin: Cell cycle organisation > mitosis and meiosis
Identifier: 13.3
Parent bin: Cell cycle organisation
Child terms with annotated genes: Cell cycle organisation > mitosis and meiosis > chromatin condensation (10); Cell cycle organisation > mitosis and meiosis > chromosome segregation (27); Cell cycle organisation > mitosis and meiosis > metaphase to anaphase transition (28); Cell cycle organisation > mitosis and meiosis > sister chromatid separation (51); Cell cycle organisation > mitosis and meiosis > meiotic recombination (85)
